Quinolate metabolism in Monodelphis domestica

Class: Secondary metabolite metabolism. Proteins placed by automatic annotation (unreviewed entries).

Member: aminocarboxymuconate-semialdehyde decarboxylase (EC 4.1.1.45). Genes: ACMSD (F6SFT6)
  (2Z,4Z)-2-amino-3-carboxymuconate 6-semialdehyde + H(+) = 2-aminomuconate 6-semialdehyde + CO2 [RHEA:16557]
